Organism: Pisum sativum
Source: MapMan bin assignment (PLAZA 5.0)

Genes assigned to this bin (6):
Psat1g152600, Psat6g048320, Psat7g232480, Psat7g131920, Psat3g144160, Psat3g144200

MapMan bin: Cell cycle organisation > cytokinesis > cell-plate formation > SNARE cell-plate vesicle fusion complex > R-SNARE component VAMP721/VAMP722
Identifier: 13.4.2.3.4
Parent bin: Cell cycle organisation > cytokinesis > cell-plate formation > SNARE cell-plate vesicle fusion complex
